A KEGG organism pathway
Organism: Dalotia coriaria (greenhouse rove beetle) (Eukaryotes > Animals > Insects > Coleoptera)
Projected from a reference pathway through KEGG orthologs, so not all of it need apply to this organism.
Only part of this genome's gene assignments is listed here.

Reactions
  (Glc)3 (GlcNAc)2 (Man)9 (PP-Dol)1 + Protein asparagine => Dolichyl diphosphate + (Glc)3 (GlcNAc)2 (Man)9 (Asn)1. Protein asparagine + G00008 <=> Dolichyl diphosphate + G00009 (R05976, EC 2.4.99.18). Catalysed by dolichyl-diphosphooligosaccharide---protein glycosyltransferase subunit 4: 135798785; dolichyl-diphosphooligosaccharide---protein glycosyltransferase: Stt3A (135795240), Stt3B (135799634); dolichyl-diphosphooligosaccharide---protein glycosyltransferase subunit DAD1/OST2: Dad1 (135799573); dolichyl-diphosphooligosaccharide---protein glycosyltransferase subunit MAGT1/TUSC3: Ostgamma (135792286); oligosaccharyltransferase complex subunit OSTC: 135802466; transmembrane protein 258: 135793542, 135802161; dolichyl-diphosphooligosaccharide--protein glycosyltransferase subunit KCP2: 135804184.
  (GlcNAc)3 (Man)3 (Asn)1 => (GlcNAc)4 (Man)3 (Asn)1. UDP-N-acetyl-D-glucosamine + G00014 <=> UDP + G00015 (R05985, EC 2.4.1.143). Catalysed by alpha-1,6-mannosyl-glycoprotein beta-1,2-N-acetylglucosaminyltransferase: Mgat2 (135797241).
  (GlcNAc)4 (Man)3 (Xyl)1 (Asn)1 => (GlcNAc)4 (LFuc)1 (Man)3 (Xyl)1 (Asn)1. GDP-L-fucose + G00179 <=> GDP + G13056 (R09318, EC 2.4.1.214). Catalysed by glycoprotein 3-alpha-L-fucosyltransferase: 135796409.
  (GlcNAc)3 (LFuc)1 (Man)3 (Asn)1 => (GlcNAc)3 (LFuc)2 (Man)3. GDP-L-fucose + G10770 <=> GDP + G05477 (R11318, EC 2.4.1.214). Catalysed by glycoprotein 3-alpha-L-fucosyltransferase: 135796409.
  GDP-D-mannose + G00003 <=> GDP + G00004 (R05973, EC 2.4.1.132). Catalysed by alpha-1,3/alpha-1,6-mannosyltransferase: Alg2 (135797311).
  UDP-N-acetyl-D-glucosamine + G00015 <=> UDP + G00020 (R05987, EC 2.4.1.145). Catalysed by alpha-1,3-mannosylglycoprotein beta-1,4-N-acetylglucosaminyltransferase A/B: 135793643, 135802168.
  GDP-D-mannose + G00004 <=> GDP + G00005 (R06238, EC 2.4.1.257). Catalysed by alpha-1,3/alpha-1,6-mannosyltransferase: Alg2.

Name of this pathway: Various types of N-glycan biosynthesis - Dalotia coriaria (greenhouse rove beetle)
KEGG pathway dcor00513
Class: Metabolism > Glycan biosynthesis and metabolism
